Organism: Cucumis melo

Inferred computationally, by protein orthology, from the curated rice pathway; names of forms and residue numbers follow that pathway's proteins.

Steps, following the curated links (steps without a link are placed after those that make their inputs):

Reaction 1: 4-coumaroyl-CoA+shikimate+coumaroyl-CoA->4-coumaroylshikimate+coenzyme A
4-coumaroyl-CoA + SKM + coumaroyl-CoA → 4-coumaroylshikimate + CoA-SH
Compartment: cytosol
Catalyst: MELO3C027219.2, acyltransferase activity, transferring groups other than amino-acyl groups (EC 2.3.1)
Where:
  SKM = shikimic acid
  4-coumaroylshikimate = 4-coumaroylshikimic acid
  CoA-SH = coenzyme A(4-)
Followed by: step 2

Reaction 2: 4-coumaroylshikimate+NADPH+O2->caffeoylshikimate+NADP++H2O
4-coumaroylshikimate + NADPH + H+ + O2 → caffeoylshikimate + NADP+ + H2O
Compartment: cytosol
Catalyst: LOC103486874, monooxygenase activity
Followed by: step 3

Reaction 3: caffeoylshikimate+coenzyme A->caffeoyl-CoA+shikimate
caffeoylshikimate + CoA-SH → caffeoyl-CoA + SKM
Compartment: cytosol
Catalyst: MELO3C027219.2, acyltransferase activity, transferring groups other than amino-acyl groups (EC 2.3.1)

Reaction 4: 4-coumaroyl-CoA+quinate+coumaroyl-CoA->4-coumaroylquinate+coenzyme A
4-coumaroyl-CoA + quinate + coumaroyl-CoA → 4-coumaroylquinate + CoA-SH
Compartment: cytosol
Catalyst: MELO3C027219.2, acyltransferase activity, transferring groups other than amino-acyl groups (EC 2.3.1)
Where:
  quinate = (-)-quinic acid
Followed by: step 5

Reaction 5: 4-coumaroylquinate+NADPH+O2->caffeoylquinate+NADP++H2O
4-coumaroylquinate + NADPH + H+ + O2 → caffeoylquinate + NADP+ + H2O
Compartment: cytosol
Catalyst: LOC103486874, monooxygenase activity
Followed by: step 6

Reaction 6: caffeoylquinate+coenzyme A->caffeoyl-CoA+quinate
caffeoylquinate + CoA-SH → caffeoyl-CoA + quinate
Compartment: cytosol
Catalyst: MELO3C027219.2, acyltransferase activity, transferring groups other than amino-acyl groups (EC 2.3.1)

Reaction 7: 4-coumaroyl-CoA+coumaroyl-CoA+NADPH->coumaraldehyde+NADP++coenzyme A
4-coumaroyl-CoA + coumaroyl-CoA + NADPH + H+ → coumaraldehyde + NADP+ + CoA-SH
Compartment: cytosol
Catalyst: Homologues of cinnamoyl-CoA reductase (LOC_OS08G34280.1), cinnamoyl-CoA reductase (NADP+) activity (EC 1.2.1.44)
Where:
  Homologues of cinnamoyl-CoA reductase (LOC_OS08G34280.1) = any of LOC103502823, MELO3C023940.2, MELO3C026746.2, MELO3C030668.2, LOC103499837
Followed by: step 8

Reaction 8: coumaraldehyde+NADPH->coumaryl-alcohol+NADP+
coumaraldehyde + NADPH + H+ → coumaryl-alcohol + NADP+
Compartment: cytosol

Reaction 9: feruloyl-CoA+NADPH->coniferyl aldehyde+NADP++coenzyme A
feruloyl-CoA + NADPH → coniferyl aldehyde + NADP+ + CoA-SH
Compartment: cytosol
Catalyst: Homologues of cinnamoyl-CoA reductase (LOC_OS08G34280.1), cinnamoyl-CoA reductase (NADP+) activity (EC 1.2.1.44)
Where:
  feruloyl-CoA = trans-feruloyl-CoA
Followed by: step 10, step 11

Reaction 10: coniferyl aldehyde+NADPH+O2->5-hydroxy-coniferaldehyde+NADP++H2O
NADPH + O2 + H+ + coniferyl aldehyde → 5-hydroxy-coniferaldehyde + NADP+ + H2O
Compartment: cytosol
Catalyst: Homologues of cytochrome P450 (LOC_OS10G36848.1), monooxygenase activity
Where:
  Homologues of cytochrome P450 (LOC_OS10G36848.1) = any of LOC103490415, LOC103485107

Reaction 11: coniferyl aldehyde+NADPH->coniferyl alcohol+NADP+
coniferyl aldehyde + NADPH + H+ → coniferyl alcohol + NADP+
Compartment: cytosol
Catalyst: Homologues of cinnamyl alcohol dehydrogenase (LOC_OS02G09490.1), cinnamyl-alcohol dehydrogenase activity (EC 1.1.1.195)
Where:
  coniferyl alcohol = coniferol
  Homologues of cinnamyl alcohol dehydrogenase (LOC_OS02G09490.1) = any of LOC103495276, LOC103496188

Reaction 12: sinapaldehyde+NADPH->sinapyl-alcohol+NADP+
sinapaldehyde + NADPH + H+ → sinapyl-alcohol + NADP+
Compartment: cytosol
Catalyst: Homologues of cinnamyl alcohol dehydrogenase (LOC_OS02G09490.1), cinnamyl-alcohol dehydrogenase activity (EC 1.1.1.195)
Where:
  sinapaldehyde = (E)-sinapaldehyde

Participating genes (11): LOC103485107, LOC103486874, LOC103490415, LOC103495276, LOC103496188, LOC103499837, LOC103502823, MELO3C023940.2, MELO3C026746.2, MELO3C027219.2, MELO3C030668.2

Name of the pathway: Phenylpropanoid biosynthesis
Plant Reactome R-CML-1119316; GO: phenylpropanoid biosynthetic process (GO:0009699)

Part of: Secondary metabolism